L-isoleucine biosynthesis in Chryseobacterium oncorhynchi

Class: Amino-acid biosynthesis. Proteins placed by automatic annotation (unreviewed entries).

Sub-pathway: 2-oxobutanoate from L-threonine
Step 1 of 1: threonine ammonia-lyase (EC 4.3.1.19). Genes: ilvA (C1638_009060, A0A316X225)
  L-threonine = 2-oxobutanoate + NH4(+) [RHEA:22108]

Sub-pathway: L-isoleucine from 2-oxobutanoate
Step 1 of 4: acetolactate synthase (EC 2.2.1.6). Genes: ilvB (C1638_009075, A0A316X1B3)
  2 pyruvate + H(+) = (2S)-2-acetolactate + CO2 [RHEA:25249]
Step 3 of 4: dihydroxy-acid dehydratase (EC 4.2.1.9). Genes: ilvD (C1638_009080, A0A316WYX1)
  (2R)-2,3-dihydroxy-3-methylbutanoate = 3-methyl-2-oxobutanoate + H2O [RHEA:24809]
  (2R,3R)-2,3-dihydroxy-3-methylpentanoate = (S)-3-methyl-2-oxopentanoate + H2O [RHEA:27694]
Step 4 of 4: branched-chain-amino-acid transaminase (EC 2.6.1.42). Genes: C1638_006755 (A0A316X0X9), ilvE (C1638_009085, A0A316X5D8)
  L-leucine + 2-oxoglutarate = 4-methyl-2-oxopentanoate + L-glutamate [RHEA:18321]
  L-isoleucine + 2-oxoglutarate = (S)-3-methyl-2-oxopentanoate + L-glutamate [RHEA:24801]
  L-valine + 2-oxoglutarate = 3-methyl-2-oxobutanoate + L-glutamate [RHEA:24813]

Not placed at a step:
Other members. Genes: ilvC (C1638_009065, A0A316WYJ5)
